Multi-process regulation > UPR (Unfolded Protein Response) signalling > S1P/S2P-bZIP17/28 pathway > transcription factor (bZIP17/28)
Schrenkiella parvula, MapMan bin assignment (PLAZA 5.0)

Identifier: 27.11.2.3
Parent bin: Multi-process regulation > UPR (Unfolded Protein Response) signalling > S1P/S2P-bZIP17/28 pathway

Genes assigned to this bin (3):
- Sp3g09120
- Sp5g05900
- Sp4g23270
